A KEGG organism pathway
Organism: Pediococcus damnosus (Prokaryotes > Bacteria > Bacilli > Pediococcus)
Projected from a reference pathway through KEGG orthologs, so not all of it need apply to this organism.
Only part of this genome's gene assignments is listed here.

Genes:
  ADU72_2188: N-acetylmuramoyl-L-alanine amidase [K01448; EC 3.5.1.28]
  ADU72_2365: N-acetylmuramoyl-L-alanine amidase [K01448; EC 3.5.1.28]
  ADU72_1813: D-alanine--poly(phosphoribitol) ligase subunit 1 [K03367; EC 6.1.1.13]
  ADU72_1814: D-alanyl transfer protein DltB [K03739]
  ADU72_1133: Serine protease, DegP/HtrA, do-like [K04771; EC 3.4.21.107]

Name of this pathway: Cationic antimicrobial peptide (CAMP) resistance - Pediococcus damnosus
KEGG pathway pdm01503
Class: Human Diseases > Drug resistance: antimicrobial
